Gut microbiome atlas model msp_0675: Streptomycin biosynthesis
Organism: Sutterella sp. CAG:521 (metagenomic species pangenome msp_0675)
5 reactions.
The model file names no subsystems; reactions are grouped by the subsystem or pathway that their identifiers have in BiGG, VMH, KEGG or MetaCyc, so a group may be only a fragment of its pathway.

1. 1D-myo-Inositol 3-phosphate phosphahydrolase, EC 3.1.3.25
   H2O + Inositol 3-phosphate => Phosphate + H+ + L-Inositol  (cytosol)

2. dTTP:alpha-D-glucose-1-phosphate thymidylyltransferase, EC 2.7.7.24, 2.7.7.33
   Glucose-1-phosphate + TTP <=> PPi + dTDPglucose  (cytosol)

3. dTDPglucose 4,6-hydro-lyase, EC 4.2.1.46
   dTDPglucose => H2O + dTDP-4-oxo-6-deoxy-D-glucose  (cytosol)

4. dTDP-4-dehydro-6-deoxy-D-glucose 3,5-epimerase, EC 5.1.3.13
   dTDP-4-oxo-6-deoxy-D-glucose <=> dTDP-4-oxo-L-rhamnose  (cytosol)

5. dTDP-6-deoxy-L-mannose:NADP+ 4-oxidoreductase, EC 1.1.1.133
   NADPH + H+ + dTDP-4-oxo-L-rhamnose => NADP + dTDP-rhamnose  (cytosol)